AGORA2 Bacteroides faecis ERR1022362: Aminosugar metabolism
Organism: Bacteroides faecis ERR1022362
15 reactions and 43 genes.

reaction | equation | compartment | EC | gene rule | PMID
N-Acetylglucosamine-6-Phosphate Deacetylase | N-acetyl-D-glucosamine 6-phosphate(2-) + H2O → Acetate + D-Glucosamine 6-phosphate | cytosol | 3.5.1.25 | ERR1022362.contigs.RAST.CDS.2955 or ERR1022362.contigs.RAST.CDS.2956 or ERR1022362.contigs.RAST.CDS.3933 | -
Glucosamine-6-Phosphate Deaminase | D-Glucosamine 6-phosphate + H2O → D-Fructose 6-phosphate + Ammonium | cytosol | 3.5.99.6 | ERR1022362.contigs.RAST.CDS.4175 or ERR1022362.contigs.RAST.CDS.4736 or ERR1022362.contigs.RAST.CDS.3932 | -
Glutamine-Fructose-6-Phosphate Transaminase | D-Fructose 6-phosphate + L-glutamine → D-Glucosamine 6-phosphate + L-glutamate | cytosol | 2.6.1.16 | ERR1022362.contigs.RAST.CDS.2825 | -
Hexosaminidase | N,N-diacetylchitobiose + H2O ⇌ 2 N-acetyl-D-glucosamine | cytosol | 3.2.1.52 | ERR1022362.contigs.RAST.CDS.3554 or ERR1022362.contigs.RAST.CDS.3942 or ERR1022362.contigs.RAST.CDS.1881 or ERR1022362.contigs.RAST.CDS.3257 or ERR1022362.contigs.RAST.CDS.1151 or ERR1022362.contigs.RAST.CDS.674 or ERR1022362.contigs.RAST.CDS.677 or ERR1022362.contigs.RAST.CDS.2777 or ERR1022362.contigs.RAST.CDS.1286 or ERR1022362.contigs.RAST.CDS.2210 or ERR1022362.contigs.RAST.CDS.1825 or ERR1022362.contigs.RAST.CDS.3208 or ERR1022362.contigs.RAST.CDS.1312 or ERR1022362.contigs.RAST.CDS.673 | -
N-Acetylglucosamine 2-Epimerase | N-acetyl-D-glucosamine ⇌ N-acetyl-D-mannosamine | cytosol | 5.1.3.8 | ERR1022362.contigs.RAST.CDS.242 or ERR1022362.contigs.RAST.CDS.263 or ERR1022362.contigs.RAST.CDS.3950 | -
N-acetylneuraminate synthase | N-acetyl-D-mannosamine + H2O + Phosphoenolpyruvate → N-acetylneuraminate + phosphate | cytosol | 2.5.1.56, 4.1.3.19 | ERR1022362.contigs.RAST.CDS.2412 | -
CMP Sialic Acid Synthase | N-acetylneuraminate + CTP → CMP-N-acetyl-beta-neuraminate(2-) + Diphosphate | cytosol | 2.7.7.43 | ERR1022362.contigs.RAST.CDS.2411 | -
UDP-N-acetyl-D-glucosamine 2-epimerase (Hydrolysis) | H2O + UDP-N-acetyl-alpha-D-glucosamine(2-) ⇌ N-acetyl-D-mannosamine + H+ + UDP | cytosol | 3.2.1.183, 5.1.3.14, 5.1.3.7 | ERR1022362.contigs.RAST.CDS.3742 or ERR1022362.contigs.RAST.CDS.903 or ERR1022362.contigs.RAST.CDS.825 or ERR1022362.contigs.RAST.CDS.179 or ERR1022362.contigs.RAST.CDS.1367 | -
CDPglucose 4,6-hydro-lyase | CDPglucose → CDP-4-dehydro-6-deoxy-D-glucose + H2O | cytosol | 4.2.1.45 | ERR1022362.contigs.RAST.CDS.169 | -
UDP-N-Acetylglucosamine Diphosphorylase | N-Acetyl-D-glucosamine 1-phosphate + H+ + UTP → Diphosphate + UDP-N-acetyl-alpha-D-glucosamine(2-) | cytosol | 2.7.7.23 | - | -
UDP-N-acetylglucosamine 2-epimerase | UDP-N-acetyl-alpha-D-glucosamine(2-) ⇌ UDP-N-acetyl-D-mannosamine | cytosol | 5.1.3.14 | ERR1022362.contigs.RAST.CDS.825 or ERR1022362.contigs.RAST.CDS.903 or ERR1022362.contigs.RAST.CDS.1367 or ERR1022362.contigs.RAST.CDS.179 or ERR1022362.contigs.RAST.CDS.3742 | -
UDP-N-acetyl-D-mannosamine oxidoreductase | H2O + 2 NAD+ + UDP-N-acetyl-D-mannosamine → 3 H+ + 2 NADH + UDP-N-acetyl-D-mannosaminouronate | cytosol | 1.1.1.336 | ERR1022362.contigs.RAST.CDS.1366 | -
UDP-N-Acetylglucosamine 4-Epimerase | UDP-N-acetyl-alpha-D-glucosamine(2-) ⇌ UDP-N-acetyl-D-galactosamine(2-) | cytosol | 5.1.3.7 | ERR1022362.contigs.RAST.CDS.161 or ERR1022362.contigs.RAST.CDS.3756 or ERR1022362.contigs.RAST.CDS.158 or ERR1022362.contigs.RAST.CDS.237 or ERR1022362.contigs.RAST.CDS.659 or ERR1022362.contigs.RAST.CDS.3086 or ERR1022362.contigs.RAST.CDS.1786 | -
UDP-N-acetylglucosamine acyltransferase | (R)-3-Hydroxytetradecanoyl-[acyl-carrier protein] + UDP-N-acetyl-alpha-D-glucosamine(2-) ⇌ acyl carrier protein + UDP-3-O-(3-hydroxytetradecanoyl)-N-acetylglucosamine | cytosol | 2.3.1.129 | ERR1022362.contigs.RAST.CDS.4318 or ERR1022362.contigs.RAST.CDS.3855 | -
UDP-N-acetylglucosamine 1-carboxyvinyltransferase (EC 2.5.1.7) | Phosphoenolpyruvate + UDP-N-acetyl-alpha-D-glucosamine(2-) ⇌ phosphate + UDP-N-acetyl-3-O-(1-carboxyvinyl)-D-glucosamine | cytosol | 2.5.1.7 | ERR1022362.contigs.RAST.CDS.1752 | -